Lipid metabolism > galactolipid and sulfolipid biosynthesis > monogalactosyldiacylglycerol synthase (MGD)
Physcomitrium patens, MapMan bin assignment (MapMan store resource 542)

Identifier: 5.3.2
Parent bin: Lipid metabolism > galactolipid and sulfolipid biosynthesis

Genes assigned to this bin (2):
- pp3c18_19440v3.1
- pp3c19_16330v3.1
